EMBL GEMs Erythrobacter vulgaris: Valine, leucine, and isoleucine metabolism
Organism: Erythrobacter vulgaris
20 reactions and 18 genes.
The model file names no subsystems; reactions are grouped by the subsystem or pathway that their identifiers have in BiGG, VMH, KEGG or MetaCyc, so a group may be only a fragment of its pathway.

1. 3-hydroxyisobutyryl-CoA hydrolase, EC 3.1.2.4
   H2O + (S)-3-Hydroxyisobutyryl-CoA => CoA + H+ + 3-Hydroxy-2-methylpropanoate  (cytosol)
   Genes: WP_040965191.1

2. 3-hydroxyisobutyrate dehydrogenase, EC 1.1.1.35
   NAD+ + 3-Hydroxy-2-methylpropanoate => H+ + NADH + (S)-Methylmalonate semialdehyde  (cytosol)
   Genes: WP_040965162.1

3. Acetolactate synthase, EC 2.2.1.6
   H+ + 2 Pyruvate => (S)-2-Acetolactate + CO2  (cytosol)
   Genes: WP_040963434.1 or (WP_040964074.1 and WP_040964076.1)

4. Ketol-acid reductoisomerase (2,3-dihydroxy-3-methylbutanoate), EC 1.1.1.86
   (R)-2,3-Dihydroxy-3-methylbutanoate + NADP+ <=> (S)-2-Acetolactate + H+ + NADPH  (cytosol)
   Genes: WP_040964078.1

5. Acyl CoA dehydrogenase  isobutyryl CoA, EC 1.3.99.2
   O2 + 2 Isobutyryl-CoA => 2 H2O + 2 2-Methylprop-2-enoyl-CoA  (cytosol)
   Genes: WP_040964729.1

6. Dihydroxy-acid dehydratase (2,3-dihydroxy-3-methylbutanoate), EC 4.2.1.9
   (R)-2,3-Dihydroxy-3-methylbutanoate => 3-Methyl-2-oxobutanoate + H2O  (cytosol)
   Genes: WP_040963913.1 or WP_040964931.1

7. 2-isopropylmalate synthase, EC 2.3.3.13
   3-Methyl-2-oxobutanoate + Acetyl-CoA + H2O => 3-Carboxy-3-hydroxy-4-methylpentanoate + CoA + H+  (cytosol)
   Genes: WP_040964081.1

8. 2-isopropylmalate hydratase, EC 4.2.1.33
   2-Isopropylmaleate + H2O <=> 3-Carboxy-3-hydroxy-4-methylpentanoate  (cytosol)
   Genes: WP_040965508.1 or (WP_040965505.1 and WP_040965508.1)

9. Valine dehydrogenase, EC 1.4.1.23, 1.4.1.9
   H2O + NAD+ + L-Valine <=> 3-Methyl-2-oxobutanoate + H+ + NADH + Ammonium  (cytosol)
   Genes: WP_040963418.1

10. Valine transaminase, EC 2.6.1.6
   2-Oxoglutarate + L-Valine <=> 3-Methyl-2-oxobutanoate + L-Glutamate  (cytosol)
   Genes: WP_040963516.1

11. Isoleucine transaminase, EC 2.6.1.42
   2-Oxoglutarate + L-Isoleucine <=> (S)-3-Methyl-2-oxopentanoate + L-Glutamate  (cytosol)
   Genes: WP_040963516.1

12. Leucine transaminase, EC 2.6.1.67
   2-Oxoglutarate + L-Leucine <=> 4-Methyl-2-oxopentanoate + L-Glutamate  (cytosol)
   Genes: WP_040963516.1

13. L leucine dehydrogenase, EC 1.4.1.9
   H2O + L-Leucine + NAD+ <=> 4-Methyl-2-oxopentanoate + H+ + NADH + Ammonium  (cytosol)
   Genes: WP_040963418.1

14. 3-isopropylmalate dehydrogenase, EC 1.1.1.85
   3-Carboxy-2-hydroxy-4-methylpentanoate + NAD+ => 3-Carboxy-4-methyl-2-oxopentanoate + H+ + NADH  (cytosol)
   Genes: WP_040965906.1

15. 2-Oxo-4-methyl-3-carboxypentanoate decarboxylation, EC 1.1.1.85
   3-Carboxy-4-methyl-2-oxopentanoate + H+ => 4-Methyl-2-oxopentanoate + CO2  (cytosol)
   Genes: WP_040965906.1 (can also be spontaneous)

16. 3-isopropylmalate dehydratase, EC 4.2.1.33
   3-Carboxy-2-hydroxy-4-methylpentanoate <=> 2-Isopropylmaleate + H2O  (cytosol)
   Genes: WP_040965508.1 or (WP_040965505.1 and WP_040965508.1)

17. L-threonine deaminase, EC 4.3.1.19
   L-Threonine => 2-Oxobutanoate + Ammonium  (cytosol)
   Genes: WP_040964641.1 or WP_040964950.1 or WP_040965876.1

18. 2-aceto-2-hydroxybutanoate synthase, EC 2.2.1.6
   2-Oxobutanoate + H+ + Pyruvate => (S)-2-Aceto-2-hydroxybutanoate + CO2  (cytosol)
   Genes: WP_040963434.1 or (WP_040964074.1 and WP_040964076.1)

19. Ketol-acid reductoisomerase (2-Acetolactate), EC 1.1.1.86
   (S)-2-Aceto-2-hydroxybutanoate + H+ + NADPH <=> (R)-2,3-Dihydroxy-3-methylpentanoate + NADP+  (cytosol)
   Genes: WP_040964078.1

20. Dihydroxy-acid dehydratase (2,3-dihydroxy-3-methylpentanoate), EC 4.2.1.9
   (R)-2,3-Dihydroxy-3-methylpentanoate => (S)-3-Methyl-2-oxopentanoate + H2O  (cytosol)
   Genes: WP_040963913.1 or WP_040964931.1